Organism: Lonicera japonica
Source: MapMan bin assignment (PLAZA 5.0)

Genes assigned to this bin (5):
Lj1A1201T82, Lj1C697T7, Lj2C293T1, Lj4C170T6, Lj8C107T14

MapMan bin: Phytohormone action > signalling peptides > NCRP (non-cysteine-rich-peptide) category > IDL-peptide activity > IDA/IDL-peptide receptor (HAESA)
Identifier: 11.10.1.5.2
Parent bin: Phytohormone action > signalling peptides > NCRP (non-cysteine-rich-peptide) category > IDL-peptide activity
